Cell division > meiotic recombination > meiotic initiation > homolog pairing factor (ASY1)
Marchantia polymorpha, MapMan bin assignment (MapMan store resource 538)

Identifier: 13.3.1.4
Parent bin: Cell division > meiotic recombination > meiotic initiation

Genes assigned to this bin (1):
- mapoly0003s0194
